One subsystem of EMBL GEMs Salinicola socius SMB35, a genome-scale metabolic model of Salinicola socius SMB35: 51 reactions and 24 genes.
The model file names no subsystems; reactions are grouped by the subsystem or pathway that their identifiers have in BiGG, VMH, KEGG or MetaCyc, so a group may be only a fragment of its pathway.

reaction | equation | compartment | EC | gene rule | PMID
Acyl-CoA dehydrogenase (butanoyl-CoA) | Butanoyl-CoA + FAD ⇌ Crotonoyl-CoA + FADH2 | cytosol | 1.3.99.3 | WP_075570255.1 or WP_075570298.1 or WP_075570779.1 | -
3-hydroxyacyl-CoA dehydratase (3-hydroxybutanoyl-CoA) | (S)-3-Hydroxybutanoyl-CoA ⇌ Crotonoyl-CoA + H2O | cytosol | 4.2.1.55 | WP_075569343.1 or WP_075571182.1 | -
Acyl-CoA dehydrogenase (hexanoyl-CoA) | FAD + Hexanoyl-CoA (n-C6:0CoA) ⇌ FADH2 + Trans-Hex-2-enoyl-CoA | cytosol | 1.3.99.3 | WP_075570255.1 or WP_075570298.1 or WP_075570779.1 | -
3-hydroxyacyl-CoA dehydratase (3-hydroxyhexanoyl-CoA) | (S)-3-Hydroxyhexanoyl-CoA ⇌ H2O + Trans-Hex-2-enoyl-CoA | cytosol | 4.2.1.74 | WP_075569343.1 or WP_075571182.1 | -
Acyl-CoA dehydrogenase (octanoyl-CoA) | FAD + Octanoyl-CoA (n-C8:0CoA) ⇌ FADH2 + Trans-Oct-2-enoyl-CoA | cytosol | 1.3.99.3 | WP_075570255.1 or WP_075570298.1 or WP_075570779.1 | -
3-hydroxyacyl-CoA dehydratase (3-hydroxyoctanoyl-CoA) | (S)-3-Hydroxyoctanoyl-CoA ⇌ H2O + Trans-Oct-2-enoyl-CoA | cytosol | 4.2.1.74 | WP_075569343.1 or WP_075571182.1 | -
Acyl-CoA dehydrogenase (dodecanoyl-CoA) | Dodecanoyl-CoA (n-C12:0CoA) + FAD → Trans-Dodec-2-enoyl-CoA + FADH2 | cytosol | 1.3.99.3 | WP_075570255.1 or WP_075570298.1 or WP_075570779.1 | -
3-hydroxyacyl-CoA dehydratase (3-hydroxydodecanoyl-CoA) | (S)-3-Hydroxydodecanoyl-CoA ⇌ Trans-Dodec-2-enoyl-CoA + H2O | cytosol | 4.2.1.74 | WP_075569343.1 or WP_075571182.1 | -
Acyl-CoA dehydrogenase (tetradecanoyl-CoA) | FAD + Tetradecanoyl-CoA (n-C14:0CoA) ⇌ FADH2 + Trans-Tetradec-2-enoyl-CoA | cytosol | 1.3.99.3 | WP_075570255.1 or WP_075570298.1 or WP_075570779.1 | -
3-cis-2-trans-enoyl-CoA isomerase | Tetradecenoyl-CoA (n-C14:1CoA) ⇌ Trans-Tetradec-2-enoyl-CoA | cytosol | 5.3.3.8 | WP_075570959.1 or WP_075571182.1 | -
3-hydroxyacyl-CoA dehydratase (3-hydroxytetradecanoyl-CoA) | (S)-3-Hydroxytetradecanoyl-CoA ⇌ H2O + Trans-Tetradec-2-enoyl-CoA | cytosol | 4.2.1.74 | WP_075569343.1 or WP_075571182.1 | -
Acyl-CoA dehydrogenase (octadecanoyl-CoA) | FAD + Stearoyl-CoA (n-C18:0CoA) ⇌ FADH2 + Trans-Octadec-2-enoyl-CoA | cytosol | - | WP_075570255.1 or WP_075570298.1 or WP_075570779.1 | -
3-cis-2-trans-enoyl-CoA isomerase | Octadecenoyl-CoA (n-C18:1CoA) ⇌ Trans-Octadec-2-enoyl-CoA | cytosol | 5.3.3.8 | WP_075570959.1 or WP_075571182.1 | -
3-hydroxyacyl-CoA dehydratase (3-hydroxyoctadecanoyl-CoA) | (S)-3-Hydroxyoctadecanoyl-CoA ⇌ H2O + Trans-Octadec-2-enoyl-CoA | cytosol | 4.2.1.134 | WP_075571182.1 | -
3-cis-2-trans-enoyl-CoA isomerase | Hexadecenoyl-CoA (n-C16:1CoA) ⇌ Trans-Hexadec-2-enoyl-CoA | cytosol | 5.3.3.8 | WP_075570959.1 or WP_075571182.1 | -
Acyl-CoA dehydrogenase (hexadecanoyl-CoA) | FAD + Palmitoyl-CoA (n-C16:0CoA) ⇌ FADH2 + Trans-Hexadec-2-enoyl-CoA | cytosol | 1.3.99.3 | WP_075570255.1 or WP_075570298.1 or WP_075570779.1 | -
3-hydroxyacyl-CoA dehydratase (3-hydroxyhexadecanoyl-CoA) | (S)-3-Hydroxyhexadecanoyl-CoA ⇌ H2O + Trans-Hexadec-2-enoyl-CoA | cytosol | 4.2.1.74 | WP_075569343.1 or WP_075571182.1 | -
Acetyl-CoA C-acetyltransferase | 2 Acetyl-CoA ⇌ Acetoacetyl-CoA + CoA | cytosol | 2.3.1.9 | WP_075569342.1 or WP_075571557.1 | -
3-hydroxyacyl-CoA dehydrogenase (acetoacetyl-CoA) | Acetoacetyl-CoA + H+ + NADH ⇌ (S)-3-Hydroxybutanoyl-CoA + NAD+ | cytosol | 1.1.1.35 | WP_075570861.1 | -
3-hydroxyacyl-CoA dehydrogenase (acetoacetyl-CoA) | (S)-3-Hydroxybutanoyl-CoA + NAD+ → Acetoacetyl-CoA + H+ + NADH | cytosol | 1.1.1.35 | WP_075569343.1 or WP_075570959.1 or WP_075571326.1 | -
3-ketoacyl-CoA thiolase | Acetoacetyl-CoA + CoA → 2 Acetyl-CoA | cytosol | 2.3.1.9 | WP_075569342.1 or WP_075571327.1 | -
Acetyl-CoA C-acyltransferase (butanoyl-CoA) (r) | Acetyl-CoA + Butanoyl-CoA ⇌ 3-Oxohexanoyl-CoA + CoA | cytosol | 2.3.1.9 | WP_075569342.1 | -
3-hydroxyacyl-CoA dehydrogenase (3-oxohexanoyl-CoA) | 3-Oxohexanoyl-CoA + H+ + NADH ⇌ (S)-3-Hydroxyhexanoyl-CoA + NAD+ | cytosol | 1.1.1.35 | WP_075570861.1 | -
3-hydroxyacyl-CoA dehydrogenase (3-oxohexanoyl-CoA) | (S)-3-Hydroxyhexanoyl-CoA + NAD+ → 3-Oxohexanoyl-CoA + H+ + NADH | cytosol | 1.1.1.35 | WP_075569343.1 or WP_075570959.1 or WP_075571326.1 | -
Acetyl-CoA C-acyltransferase (hexanoyl-CoA) (r) | Acetyl-CoA + Hexanoyl-CoA (n-C6:0CoA) ⇌ 3-Oxooctanoyl-CoA + CoA | cytosol | 2.3.1.9 | WP_075569342.1 | -
3-hydroxyacyl-CoA dehydrogenase (3-oxooctanoyl-CoA) | 3-Oxooctanoyl-CoA + H+ + NADH ⇌ (S)-3-Hydroxyoctanoyl-CoA + NAD+ | cytosol | 1.1.1.35 | WP_075570861.1 | -
3-hydroxyacyl-CoA dehydrogenase (3-oxooctanoyl-CoA) | (S)-3-Hydroxyoctanoyl-CoA + NAD+ → 3-Oxooctanoyl-CoA + H+ + NADH | cytosol | 1.1.1.35 | WP_075569343.1 or WP_075570959.1 or WP_075571326.1 | -
Acetyl-CoA C-acyltransferase (octanoyl-CoA) (r) | Acetyl-CoA + Octanoyl-CoA (n-C8:0CoA) ⇌ 3-Oxodecanoyl-CoA + CoA | cytosol | 2.3.1.9 | WP_075569342.1 | -
3-hydroxyacyl-CoA dehydrogenase (3-oxodecanoyl-CoA) | 3-Oxodecanoyl-CoA + H+ + NADH ⇌ (S)-3-Hydroxydecanoyl-CoA + NAD+ | cytosol | 1.1.1.35 | WP_075570861.1 | -
3-hydroxyacyl-CoA dehydratase (3-hydroxydecanoyl-CoA) | (S)-3-Hydroxydecanoyl-CoA ⇌ Trans-Dec-2-enoyl-CoA + H2O | cytosol | 4.2.1.74 | WP_075569343.1 or WP_075571182.1 | -
Acyl-CoA dehydrogenase (decanoyl-CoA) | Decanoyl-CoA (n-C10:0CoA) + FAD ⇌ Trans-Dec-2-enoyl-CoA + FADH2 | cytosol | 1.3.99.3 | WP_075570255.1 or WP_075570298.1 or WP_075570779.1 | -
3-hydroxyacyl-CoA dehydrogenase (3-oxodecanoyl-CoA) | (S)-3-Hydroxydecanoyl-CoA + NAD+ → 3-Oxodecanoyl-CoA + H+ + NADH | cytosol | 1.1.1.35 | WP_075569343.1 or WP_075570959.1 or WP_075571326.1 | -
Acetyl-CoA C-acyltransferase (dodecanoyl-CoA) (r) | Acetyl-CoA + Dodecanoyl-CoA (n-C12:0CoA) ⇌ 3-Oxotetradecanoyl-CoA + CoA | cytosol | 2.3.1.9 | WP_075569342.1 | -
3-hydroxyacyl-CoA dehydrogenase (3-oxotetradecanoyl-CoA) | 3-Oxotetradecanoyl-CoA + H+ + NADH ⇌ (S)-3-Hydroxytetradecanoyl-CoA + NAD+ | cytosol | 1.1.1.35 | WP_075570861.1 | -
3-hydroxyacyl-CoA dehydrogenase (3-oxotetradecanoyl-CoA) | (S)-3-Hydroxytetradecanoyl-CoA + NAD+ → 3-Oxotetradecanoyl-CoA + H+ + NADH | cytosol | 1.1.1.35 | WP_075569343.1 or WP_075570959.1 or WP_075571326.1 | -
Acetyl-CoA C-acyltransferase (tetradecanoyl-CoA) (r) | Acetyl-CoA + Tetradecanoyl-CoA (n-C14:0CoA) ⇌ 3-Oxohexadecanoyl-CoA + CoA | cytosol | 2.3.1.9 | WP_075569342.1 | -
3-hydroxyacyl-CoA dehydrogenase (3-oxohexadecanoyl-CoA) | 3-Oxohexadecanoyl-CoA + H+ + NADH ⇌ (S)-3-Hydroxyhexadecanoyl-CoA + NAD+ | cytosol | 1.1.1.35 | WP_075570861.1 | -
3-hydroxyacyl-CoA dehydrogenase (3-oxohexadecanoyl-CoA) | (S)-3-Hydroxyhexadecanoyl-CoA + NAD+ → 3-Oxohexadecanoyl-CoA + H+ + NADH | cytosol | 1.1.1.35 | WP_075569343.1 or WP_075570959.1 or WP_075571326.1 | -
Acetyl-CoA acyltransferase (hexadecanoyl-CoA), (r) | 3-Oxooctadecanoyl-CoA + CoA ⇌ Acetyl-CoA + Palmitoyl-CoA (n-C16:0CoA) | cytosol | - | WP_075569342.1 | -
Acetyl-CoA carboxylase | Acetyl-CoA + ATP + Bicarbonate → ADP + H+ + Malonyl-CoA + Phosphate | cytosol | 6.4.1.2 | WP_075568161.1 and WP_075569072.1 and WP_075570268.1 and WP_075570269.1 | -
Malonyl-CoA-ACP transacylase | Acyl carrier protein + Malonyl-CoA ⇌ CoA + Malonyl-[acyl-carrier protein] | cytosol | 2.3.1.86 | WP_075568875.1 or (WP_071233058.1 and WP_075568875.1) | -
Beta-ketoacyl-ACP synthase | Acetyl-ACP + H+ + Malonyl-[acyl-carrier protein] → Acyl carrier protein + Acetoacetyl-ACP + CO2 | cytosol | 2.3.1.86 | WP_075568119.1 or WP_075568380.1 or WP_075568874.1 or WP_075569312.1 or WP_075570226.1 or WP_075570510.1 | -
Acetyl-CoA ACP transacylase | Acyl carrier protein + Acetyl-CoA ⇌ Acetyl-ACP + CoA | cytosol | 2.3.1.86 | WP_075568119.1 or WP_075568380.1 or WP_075569312.1 or WP_075570226.1 or WP_075570510.1 or (WP_071233058.1 and WP_075570510.1) | -
Beta-ketoacyl-ACP synthase (2) | Acetyl-CoA + H+ + Malonyl-[acyl-carrier protein] → Acetoacetyl-ACP + CO2 + CoA | cytosol | 2.3.1.180 | WP_075568119.1 or WP_075568380.1 or WP_075570510.1 | -
3-hydroxy-myristoyl-ACP synthesis | Dodecanoyl-ACP (n-C12:0ACP) + 2 H+ + Malonyl-[acyl-carrier protein] + NADPH → (R)-3-Hydroxytetradecanoyl-[acyl-carrier protein] + Acyl carrier protein + CO2 + NADP+ | cytosol | - | WP_075568874.1 and WP_075568906.1 | -
Malonyl-ACP decarboxylase | H+ + Malonyl-[acyl-carrier protein] → Acetyl-ACP + CO2 | cytosol | 4.1.1.87 | WP_075568119.1 or WP_075568380.1 or WP_075570226.1 or WP_075570510.1 | -
Acetyl-CoA C-acyltransferase (decanoyl-CoA) (r) | 3-Oxododecanoyl-CoA + CoA → Acetyl-CoA + Decanoyl-CoA (n-C10:0CoA) | cytosol | 2.3.1.9 | WP_075569342.1 | -
3-hydroxyacyl-CoA dehydrogenase (3-oxododecanoyl-CoA) | 3-Oxododecanoyl-CoA + H+ + NADH ⇌ (S)-3-Hydroxydodecanoyl-CoA + NAD+ | cytosol | 1.1.1.35 | WP_075570861.1 | -
3-hydroxyacyl-CoA dehydrogenase (3-oxododecanoyl-CoA) | (S)-3-Hydroxydodecanoyl-CoA + NAD+ → 3-Oxododecanoyl-CoA + H+ + NADH | cytosol | 1.1.1.35 | WP_075569343.1 or WP_075570959.1 or WP_075571326.1 | -
3-hydroxyacyl-CoA dehydrogenase (3-oxooctadecanoyl-CoA), peroxisomal | 3-Oxooctadecanoyl-CoA + H+ + NADH ⇌ (S)-3-Hydroxyoctadecanoyl-CoA + NAD+ | cytosol | 1.1.1.35 | WP_075570861.1 | -
3-hydroxyacyl-CoA dehydrogenase (3-oxooctadecanoyl-CoA) | (S)-3-Hydroxyoctadecanoyl-CoA + NAD+ → 3-Oxooctadecanoyl-CoA + H+ + NADH | cytosol | 1.1.1.35 | WP_075570959.1 | -

Subsystem: Membrane Lipid Metabolism